A KEGG organism pathway
Organism: Paracoccus liaowanqingii (Prokaryotes > Bacteria > Alphaproteobacteria > Paracoccus)
The steps and any description are KEGG's general ones. This genome's genes are matched to them by orthology.
Only part of this genome's gene assignments is listed here.

Reactions:
* Palmitoyl-CoA => Hexadecanoic acid. Palmitoyl-CoA + H2O <=> CoA + Hexadecanoic acid (R01274, EC 3.1.2.2, 3.1.2.-). Catalysed by acyl-CoA thioesterase I: E4191_02570, E4191_21780.

This pathway is Biosynthesis of unsaturated fatty acids - Paracoccus liaowanqingii.
KEGG pathway plia01040
Class: Metabolism > Lipid metabolism
